Organism: Medicago truncatula. PlantSEED functional roles with their genes and reactions; genes were assigned by protein similarity to curated Arabidopsis enzymes.

Hexokinase (EC 2.7.1.1)
  genes: Medtr5g009000.1, Medtr6g088795.1, Medtr8g014530.1, Medtr8g102460.1
  ATP + beta-D-Glucose <=> ADP + H+ + beta-D-Glucose 6-phosphate
  ATP + MANNOSE <=> ADP + H+ + D-mannose-6-phosphate
  ATP + alpha-D-Galactose <=> ADP + H+ + D-Galactose 1-phosphate
  ATP + alpha-D-Glucose <=> ADP + H+ + alpha-D-Glucose 6-phosphate
  ATP + beta-D-Fructose <=> ADP + H+ + beta-D-Fructose 6-phosphate
1,4-alpha-glucan phosphorylase (EC 2.4.1.1)
  genes: Medtr4g082950.1, Medtr0288s0040.1, Medtr2g014460.1, Medtr3g462340.2
  Phosphate => Glucose-1-phosphate
Phosphoglucomutase (EC 5.4.2.2)
  genes: Medtr8g104540.1, Medtr1g102010.2
  Glucose-1-phosphate <=> alpha-D-Glucose 6-phosphate
Beta-amylase (EC 3.2.1.2)
  genes: Medtr5g026210.1, Medtr8g099775.1, Medtr4g099110.1, Medtr5g013620.1, Medtr5g013640.1, Medtr7g077410.1, Medtr2g089030.1, Medtr4g045667.1, Medtr2g020240.1, Medtr6g477780.1, Medtr6g477770.1
  H2O + CPD-13198 <=> Maltose + Amylopectin
  H2O => Maltose
  H2O => alpha-Maltose
  H2O + CPD-13198 <=> Maltose + Branched-Unphos-Amylopectin-Tails
Starch, water dikinase (EC 2.7.9.4)
  genes: Medtr8g069760.1
  H2O + ATP + Starch <=> Phosphate + AMP + 6-Phosphogluco-Amylopectins
Phosphoglucan, water dikinase (EC 2.7.9.5)
  genes: Medtr6g093240.1, Medtr1g117000.1
  H2O + ATP + 6-Phosphogluco-Amylopectins <=> Phosphate + AMP + 6-Phosphoglc-3-Phosphoglc-Amylopectins
4-alpha-glucanotransferase (amylomaltase) (EC 2.4.1.25)
  genes: Medtr8g064950.1, Medtr7g088740.1, Medtr3g094840.1
  alpha-D-Glucose + Long-linear-glucans <=> 2 Short-glucans
  D-Glucose => Amylotriose
Alpha-amylase (EC 3.2.1.1)
  genes: Medtr1g019480.1, Medtr1g019440.1, Medtr1g019460.1, Medtr8g468990.1
  H2O + Long-linear-glucans <=> Short-glucans
  H2O + Starch <=> Large-branched-glucans
Starch debranching enzyme, pullulanase (EC 3.2.1.142)
  genes: Medtr1g090693.1
  H2O + Large-branched-glucans <=> Long-linear-glucans
Alpha-glucosidase (EC 3.2.1.20)
  genes: Medtr5g026610.9
  H2O + alpha-Maltose <=> 2 alpha-D-Glucose
Phosphoglucan phosphatase DSP4/SEX4 (EC 3.1.3.-)
  genes: Medtr1g090867.1
  H2O + 6-Phosphogluco-Amylopectins <=> Phosphate + CPD-13198
Starch debranching enzyme, isoamylase (EC 3.2.1.68)
  genes: Medtr8g101490.1, Medtr3g099500.2
  H2O + Branched-Unphos-Amylopectin-Tails <=> Amylopectin + Linear-Malto-Oligosaccharides

PlantSEED subsystem: Starch degradation.
Class: Carbohydrates
MetaCyc pathways covered: starch degradation II